Organism: Zoysia japonica ssp. nagirizaki
Source: MapMan bin assignment (PLAZA 5.0)

Subunit alpha (4):
Zjn_sc00056.1.g02980.1.sm.mk, Zjn_sc00007.1.g11300.1.sm.mk, Zjn_sc00004.1.g05170.1.am.mk, Zjn_sc00022.1.g07760.1.am.mk

MapMan bin: Redox homeostasis > thiol-based redox regulation > thioredoxin reductase activities > ferredoxin-dependent thioredoxin reductase (FTR) complex
Identifier: 10.4.1.2
Parent bin: Redox homeostasis > thiol-based redox regulation > thioredoxin reductase activities
Child terms with annotated genes: Redox homeostasis > thiol-based redox regulation > thioredoxin reductase activities > ferredoxin-dependent thioredoxin reductase (FTR) complex > subunit alpha (4)
